LPS lipid A biosynthesis in Stenotrophomonas ginsengisoli

Class: Bacterial outer membrane biogenesis. Proteins placed by automatic annotation (unreviewed entries).

Member: glucosamine-1-phosphate N-acetyltransferase (EC 2.3.1.157); UDP-N-acetylglucosamine diphosphorylase (EC 2.7.7.23). Genes: glmU (ABB30_04465, A0A0R0DK06)
  alpha-D-glucosamine 1-phosphate + acetyl-CoA = N-acetyl-alpha-D-glucosamine 1-phosphate + CoA + H(+) [RHEA:13725]
  N-acetyl-alpha-D-glucosamine 1-phosphate + UTP + H(+) = UDP-N-acetyl-alpha-D-glucosamine + diphosphate [RHEA:13509]
Member: UDP-3-O-(3-hydroxymyristoyl)glucosamine N-acyltransferase (EC 2.3.1.191). Genes: lpxD (ABB30_07700, A0A0R0D5F6)
  a UDP-3-O-[(3R)-3-hydroxyacyl]-alpha-D-glucosamine + a (3R)-hydroxyacyl-[ACP] = a UDP-2-N,3-O-bis[(3R)-3-hydroxyacyl]-alpha-D-glucosamine + holo-[ACP] + H(+) [RHEA:53836]
Member: lipid-A-disaccharide synthase (EC 2.4.1.182). Genes: lpxB (ABB30_07685, A0A0R0D5F3)
  a lipid X + a UDP-2-N,3-O-bis[(3R)-3-hydroxyacyl]-alpha-D-glucosamine = a lipid A disaccharide + UDP + H(+) [RHEA:67828]
